EMBL GEMs Myxococcus fulvus HW 1: Aromatic Compound degradation
Organism: Myxococcus fulvus HW 1
3 reactions and 1 gene.
The model file names no subsystems; reactions are grouped by the subsystem or pathway that their identifiers have in BiGG, VMH, KEGG or MetaCyc, so a group may be only a fragment of its pathway.

1. Benzaldehyde dehydrogenase, EC 1.2.1.29
   H2O + NAD+ + Benzaldehyde => 2 H+ + NADH + Benzoate  (cytosol)
   Genes: WP_013939427.1

2. P-cresol methylhydroxylase (membrane bound, enzyme)
   H2O + P-Cresol + 2 Periplasmic cytochromes c type oxidized => 2 H+ + 4-Hydroxy-benzyl alcohol + 2 Periplasmic cytochromes c type - reduced  (periplasm)

3. VNDH 2, EC 1.2.1.64
   H2O + NAD+ + 4-Hydroxybenzaldehyde => 4-Hydroxybenzoate + 2 H+ + NADH  (cytosol)
   Genes: WP_013939427.1